# Phenylalanine metabolism - Aeromonas veronii B565
KEGG pathway avr00360
Organism: Aeromonas veronii B565 (Prokaryotes > Bacteria > other Gammaproteobacteria > Aeromonas)
The steps and any description are KEGG's general ones. This genome's genes are matched to them by orthology.
Class: Metabolism > Amino acid metabolism

## Reactions
* Phenylpyruvate <=> L-Phenylalanine. L-Phenylalanine + 2-Oxoglutarate <=> Phenylpyruvate + L-Glutamate (R00694, EC 2.6.1.1, 2.6.1.57, 2.6.1.9). Catalysed by aspartate aminotransferase: B565_2496; histidinol-phosphate aminotransferase: B565_1879; aromatic-amino-acid transaminase: B565_3541.
* D-Phenylalanine => Phenylpyruvate. D-Phenylalanine + H2O + Quinone <=> Phenylpyruvate + Ammonia + Hydroquinone (R01374, EC 1.4.5.1). Catalysed by D-amino-acid dehydrogenase: B565_2096.
* Phenylpyruvate => 2-Hydroxyphenylacetate. Phenylpyruvate + Oxygen <=> 2-Hydroxyphenylacetate + CO2 (R01372, EC 1.13.11.27). Catalysed by 4-hydroxyphenylpyruvate dioxygenase: B565_1518.
* 2-Phenylacetamide => Phenylacetic acid. 2-Phenylacetamide + H2O <=> Phenylacetic acid + Ammonia (R02540, EC 3.5.1.4). Catalysed by amidase: B565_0730.
* L-Phenylalanine => N-Acetyl-L-phenylalanine. Acetyl-CoA + L-Phenylalanine <=> CoA + N-Acetyl-L-phenylalanine (R00693, EC 2.3.1.53). Catalysed by L-phenylalanine/L-methionine N-acetyltransferase: B565_0255.
* L-Phenylalanine => 2-Phenylacetamide. L-Phenylalanine + Oxygen <=> 2-Phenylacetamide + CO2 (R00698, EC 1.11.1.21). Catalysed by catalase-peroxidase: B565_0243.
* L-Phenylalanine => L-Tyrosine. Tetrahydrobiopterin + L-Phenylalanine + Oxygen <=> Dihydrobiopterin + L-Tyrosine + H2O (R01795, EC 1.14.16.1). Catalysed by phenylalanine-4-hydroxylase: B565_1620.
